A KEGG organism pathway
Organism: Acidovorax carolinensis NA2 (Prokaryotes > Bacteria > Betaproteobacteria > Acidovorax)
Genes are placed on KEGG's reference pathway by orthology. The organism may not use every step.

[Interactions and regulation (reference wiring, genes placed by orthology)]
* Sulfate/Thiosulfate is linked to the complex of CBP33_10830 [cysA] + CBP33_10835 [cysW] + CBP33_10840 [cysU] + CBP33_10845 [cysP] (relation type not given).
* Orthophosphate is linked to the complex of CBP33_12345 [pstB] + CBP33_12350 [pstA] + CBP33_12355 [pstC] + CBP33_12360 [pstS]/CBP33_14440 [pstS] (relation type not given).
* Tungstate is linked to the complex of CBP33_05760 [tupC] + CBP33_05755 [tupB] + CBP33_05765 [tupA] (relation type not given).
* Nitrate/Nitrite/Cyanate is linked to the complex of CBP33_06100 [nrtC] + CBP33_06105 [nrtB] + CBP33_06110 [nrtA] (relation type not given).
* Orthophosphoric monoester is linked to the complex of CBP33_00285 [phnC]/CBP33_02020 [phnC] + CBP33_00275 [phnE]/CBP33_00280 [phnE]/CBP33_02030 [phnE] + CBP33_00290 [phnD]/CBP33_02025 [phnD]/CBP33_14575 [phnD] (relation type not given).
* Lipopolysaccharide is linked to the complex of CBP33_02655 [wzt] + CBP33_02660 [wzm] (relation type not given).
* Alkanesulfonate is linked to the complex of CBP33_09070 [ssuB]/CBP33_18510 [ssuB] + CBP33_09065 [ssuC]/CBP33_18515 [ssuC] + CBP33_04420 [ssuA] group (CBP33_04420 [ssuA], CBP33_09050 [ssuA], CBP33_12245 [ssuA], CBP33_18505 [ssuA]) (relation type not given).
* L-Glutamate/L-Aspartate is linked to the complex of CBP33_02840 [gltL] + CBP33_02830 [gltJ] + CBP33_02835 [gltK] + CBP33_02825 [gltI] (relation type not given).
* Lipo-oligosaccharide is linked to the complex of CBP33_02190 [nodI] + CBP33_02180 [nodJ] (relation type not given).
* Fe3+ is linked to the complex of CBP33_03795 [afuC] + CBP33_03800 [afuB] + CBP33_11770 [afuA] (relation type not given).
* Molybdate is linked to the complex of CBP33_06415 [modC] + CBP33_06420 [modB] + CBP33_05770 [modA]/CBP33_06425 [modA] (relation type not given).
* Lipoprotein is linked to the complex of CBP33_02325 [lolD]/CBP33_14375 [lolD] + CBP33_02320 [lolC_E_F]/CBP33_14380 [lolC_E_F] (relation type not given).
* Lipopolysaccharide is linked to the complex of CBP33_17450 [lptB] + CBP33_09355 [lptG] + CBP33_09360 [lptF] (relation type not given).
* Betaine/Choline/L-Proline is linked to the complex of CBP33_07525 [proV] + CBP33_07520 [proW] + CBP33_07515 [proX] (relation type not given).
* L-Valine/L-Leucine/L-Isoleucine is linked to the complex of CBP33_00130 [livF] group (CBP33_00130 [livF], CBP33_00825 [livF], CBP33_02060 [livF], CBP33_06695 [livF], CBP33_08750 [livF], CBP33_13300 [livF], CBP33_14260 [livF]) + CBP33_00150 [livG] group (CBP33_00150 [livG], CBP33_00820 [livG], CBP33_02080 [livG], CBP33_06690 [livG], CBP33_08745 [livG], CBP33_13305 [livG], CBP33_14265 [livG]) + CBP33_00140 [livM] group (CBP33_00140 [livM], CBP33_02070 [livM], CBP33_06705 [livM], CBP33_08740 [livM], CBP33_13285 [livM], CBP33_14270 [livM]) + CBP33_00145 [livH] group (CBP33_00145 [livH], CBP33_00815 [livH], CBP33_02075 [livH], CBP33_06700 [livH], CBP33_08735 [livH], CBP33_13290 [livH], CBP33_14275 [livH]) + CBP33_00135 [livK] group (CBP33_00135 [livK], CBP33_00810 [livK], CBP33_02065 [livK], CBP33_06165 [livK], CBP33_06685 [livK], CBP33_06840 [livK], CBP33_08140 [livK], CBP33_08730 [livK], CBP33_08875 [livK], CBP33_09380 [livK], CBP33_13295 [livK], CBP33_13585 [livK], CBP33_16220 [livK]) (relation type not given).
* D-Methionine is linked to the complex of CBP33_10935 [metN] + CBP33_10930 [metI] + CBP33_06115 [metQ]/CBP33_07865 [metQ]/CBP33_10885 [metQ] (relation type not given).
* Urea is linked to the complex of CBP33_04445 [urtE] + CBP33_04440 [urtD] + CBP33_04435 [urtC] + CBP33_04430 [urtB] + CBP33_04425 [urtA] (relation type not given).
* Phospholipid is linked to the complex of CBP33_01235 [mlaF]/CBP33_15300 [mlaF] + CBP33_01230 [mlaE]/CBP33_11645 [mlaE]/CBP33_15295 [mlaE] + CBP33_15280 [mlaC] + CBP33_01240 [mlaD]/CBP33_11640 [mlaD]/CBP33_15290 [mlaD] + CBP33_15275 [mlaB] (relation type not given).
* Adenosine/Inosine/Uridine is linked to the complex of CBP33_04620 [bmpA]/CBP33_04655 [bmpA] + CBP33_04615 [nupC] + CBP33_04605 [nupA] (relation type not given).
* sn-Glycerol 3-phosphate is linked to the complex of ugpC + CBP33_14915 [ugpE] + CBP33_14910 [ugpA] + CBP33_14905 [ugpB] (relation type not given).
* Glycerol is linked to the complex of CBP33_16970 [glpS] + CBP33_16955 [glpQ] + CBP33_16960 [glpP] + CBP33_16945 [glpV] + CBP33_16965 [glpT] (relation type not given).

[Genes]
* CBP33_10845: thiosulfate transporter subunit [K02048]
* CBP33_09040: sulfate transporter subunit [K23163]
* CBP33_10840: sulfate ABC transporter permease subunit CysT [K02046]
* CBP33_10835: sulfate ABC transporter permease subunit CysW [K02047]
* CBP33_10830: sulfate ABC transporter ATP-binding protein [K02045; EC 7.3.2.3]
* CBP33_05765: tungsten ABC transporter substrate-binding protein [K05772]
* CBP33_05755: ABC transporter permease [K05773]
* CBP33_05760: phosphate ABC transporter ATP-binding protein [K06857; EC 7.3.2.6]
* CBP33_06110: nitrate transporter [K15576]
* CBP33_06105: nitrate ABC transporter, permease protein [K15577]
* CBP33_06100: nitrate ABC transporter ATP-binding protein [K15578; EC 7.3.2.4]
* CBP33_04420: sulfonate ABC transporter substrate-binding protein [K15553]
* CBP33_09050: sulfonate ABC transporter substrate-binding protein [K15553]
* CBP33_12245: ABC transporter substrate-binding protein [K15553]
* CBP33_18505: nitrate ABC transporter substrate-binding protein [K15553]
* CBP33_09065: ABC transporter permease [K15554]
* CBP33_18515: ABC transporter permease [K15554]
* CBP33_09070: sulfonate ABC transporter ATP-binding protein [K15555; EC 7.6.2.14]
* CBP33_18510: ABC transporter [K15555; EC 7.6.2.14]
* CBP33_05770: molybdate ABC transporter substrate-binding protein [K02020]
* CBP33_06425: molybdate ABC transporter substrate-binding protein [K02020]
* CBP33_06420: molybdenum ABC transporter permease subunit [K02018]
* CBP33_06415: molybdenum ABC transporter ATP-binding protein [K02017; EC 7.3.2.5]
* CBP33_11770: Fe(3+) ABC transporter substrate-binding protein [K02012]
* CBP33_03800: iron ABC transporter permease [K02011]
* CBP33_03795: ABC transporter ATP-binding protein [K02010; EC 7.2.2.7]
* CBP33_07515: glycine betaine ABC transporter substrate-binding protein [K02002]
* CBP33_07520: proline/betaine ABC transporter permease ProW [K02001]
* CBP33_07525: glycine betaine/L-proline ABC transporter ATP-binding protein [K02000; EC 7.6.2.9]
* CBP33_15280: hypothetical protein [K07323]
* CBP33_01240: mammalian cell entry protein [K02067]
* CBP33_11640: mammalian cell entry protein [K02067]
* CBP33_15290: outer membrane lipid asymmetry maintenance protein MlaD [K02067]
* CBP33_01230: ABC transporter permease [K02066]
* CBP33_11645: ABC transporter permease [K02066]
* CBP33_15295: ABC transporter permease [K02066]
* CBP33_15275: anti-anti-sigma factor [K07122]
* CBP33_01235: ABC transporter ATP-binding protein [K02065]
* CBP33_15300: ABC transporter ATP-binding protein [K02065]
* CBP33_04620: BMP family ABC transporter substrate-binding protein [K07335]
* CBP33_04655: BMP family ABC transporter substrate-binding protein [K07335]
* CBP33_04615: ABC transporter permease [K23536]
* CBP33_04605: ABC transporter [K23537]
* CBP33_16945: ABC transporter substrate-binding protein [K17321]
* CBP33_16960: ABC transporter permease [K17322]
* CBP33_16955: sugar ABC transporter permease [K17323]
* CBP33_16970: ABC transporter [K17324]
* CBP33_16965: ABC transporter ATP-binding protein [K17325]
* CBP33_14905: sn-glycerol-3-phosphate ABC transporter substrate-binding protein [K05813]
* CBP33_14910: glycerol-3-phosphate transporter permease [K05814]
* CBP33_14915: glycerol-3-phosphate transporter [K05815]
* ugpC (CBP33_14920): sn-glycerol-3-phosphate ABC transporter ATP-binding protein UgpC [K05816; EC 7.6.2.10]
* CBP33_12360: phosphate ABC transporter substrate-binding protein PstS [K02040]
* CBP33_14440: phosphate ABC transporter substrate-binding protein PstS [K02040]
* CBP33_12355: phosphate ABC transporter permease subunit PstC [K02037]
* CBP33_12350: phosphate ABC transporter, permease protein PstA [K02038]
* CBP33_12345: phosphate ABC transporter ATP-binding protein [K02036; EC 7.3.2.1]
* CBP33_00290: putative selenate ABC transporter substrate-binding protein [K02044]
* CBP33_02025: phosphonate ABC transporter substrate-binding protein [K02044]
* CBP33_14575: hypothetical protein [K02044]
* CBP33_00275: phosphonate ABC transporter, permease protein PhnE [K02042]
* CBP33_00280: ABC transporter permease [K02042]
* CBP33_02030: phosphonate ABC transporter, permease protein PhnE [K02042]
* CBP33_00285: phosphonate ABC transporter [K02041; EC 7.3.2.2]
* CBP33_02020: phosphonate ABC transporter ATP-binding protein [K02041; EC 7.3.2.2]
* CBP33_02825: amino acid ABC transporter substrate-binding protein [K10001]
* CBP33_02835: amino acid ABC transporter permease [K10002]
* CBP33_02830: glutamate ABC transporter permease [K10003]
* CBP33_02840: amino acid ABC transporter ATP-binding protein [K10004; EC 7.4.2.1]
* CBP33_00135: amino acid ABC transporter substrate-binding protein [K01999]
* CBP33_00810: ABC transporter substrate-binding protein [K01999]
* CBP33_02065: ABC transporter permease [K01999]
* CBP33_06165: branched-chain amino acid ABC transporter substrate-binding protein [K01999]
* CBP33_06685: ABC transporter permease [K01999]
* CBP33_06840: hypothetical protein [K01999]
* CBP33_08140: ABC transporter permease [K01999]
* CBP33_08730: branched-chain amino acid ABC transporter substrate-binding protein [K01999]
* CBP33_08875: branched chain amino acid ABC transporter substrate-binding protein [K01999]
* CBP33_09380: branched chain amino acid ABC transporter substrate-binding protein [K01999]
* CBP33_13295: ABC transporter permease [K01999]
* CBP33_13585: ABC transporter substrate-binding protein [K01999]
* CBP33_16220: ABC transporter permease [K01999]
* CBP33_00145: branched-chain amino acid ABC transporter permease [K01997]
* CBP33_00815: ABC transporter permease [K01997]
* CBP33_02075: branched-chain amino acid ABC transporter permease [K01997]
* CBP33_06700: branched-chain amino acid ABC transporter permease [K01997]
* CBP33_08735: branched-chain amino acid ABC transporter permease [K01997]
* CBP33_13290: branched-chain amino acid ABC transporter permease [K01997]
* CBP33_14275: branched-chain amino acid ABC transporter permease [K01997]
* CBP33_00140: branched-chain amino acid ABC transporter permease [K01998]
* CBP33_02070: branched-chain amino acid ABC transporter permease [K01998]
* CBP33_06705: branched-chain amino acid ABC transporter permease [K01998]
* CBP33_08740: branched-chain amino acid ABC transporter permease [K01998]
* CBP33_13285: branched-chain amino acid ABC transporter permease [K01998]
* CBP33_14270: ABC transporter ATP-binding protein [K01998]
* CBP33_00150: ABC transporter ATP-binding protein [K01995]
* CBP33_00820: ABC transporter ATP-binding protein [K01995]
* CBP33_02080: ABC transporter ATP-binding protein [K01995]
* CBP33_06690: ABC transporter ATP-binding protein [K01995]
* CBP33_08745: ABC transporter ATP-binding protein [K01995]
* CBP33_13305: ABC transporter ATP-binding protein [K01995]
* CBP33_14265: ABC transporter ATP-binding protein [K01995]
* CBP33_00130: ABC transporter ATP-binding protein [K01996]
* CBP33_00825: ABC transporter ATP-binding protein [K01996]
* CBP33_02060: ABC transporter ATP-binding protein [K01996]
* CBP33_06695: ABC transporter ATP-binding protein [K01996]
* CBP33_08750: ABC transporter ATP-binding protein [K01996]
* CBP33_13300: ABC transporter ATP-binding protein [K01996]
* CBP33_14260: ABC transporter ATP-binding protein [K01996]
* CBP33_06115: methionine ABC transporter substrate-binding protein [K02073]
* CBP33_07865: hypothetical protein [K02073]
* CBP33_10885: metal ABC transporter substrate-binding protein [K02073]
* CBP33_10930: DL-methionine transporter permease subunit [K02072]
* CBP33_10935: phosphate ABC transporter ATP-binding protein [K02071]
* CBP33_04425: urea ABC transporter substrate-binding protein [K11959]
* CBP33_04430: urea ABC transporter permease subunit UrtB [K11960]
* CBP33_04435: urea ABC transporter permease subunit UrtC [K11961]
* CBP33_04440: urea ABC transporter ATP-binding protein UrtD [K11962]
* CBP33_04445: urea ABC transporter ATP-binding subunit UrtE [K11963]
* CBP33_11445: ABC transporter substrate-binding protein [K13893]
* CBP33_11440: microcin ABC transporter permease [K13894]
* CBP33_11425: peptide ABC transporter permease [K13895]
* CBP33_11420: microcin ABC transporter ATP-binding protein [K13896]
* CBP33_02660: ABC transporter [K09690]
* CBP33_02655: sugar ABC transporter ATP-binding protein [K09691; EC 7.5.2.14]
* CBP33_02180: nodulation protein NodJ [K09694]
* CBP33_02190: nodulation factor ABC transporter ATP-binding protein NodI [K09695]
* CBP33_02320: hypothetical protein [K09808]
* CBP33_14380: lipoprotein-releasing system transmembrane subunit LolC [K09808]
* CBP33_02325: ABC transporter ATP-binding protein [K09810; EC 7.6.2.-]
* CBP33_14375: lipoprotein-releasing system ATP-binding protein LolD [K09810; EC 7.6.2.-]
* CBP33_09360: LPS export ABC transporter permease LptF [K07091]
* CBP33_09355: LPS export ABC transporter permease LptG [K11720]
* CBP33_17450: LPS export ABC transporter ATP-binding protein [K06861; EC 7.5.2.5]
* CBP33_04705: hypothetical protein [K19341]
* CBP33_04710: copper ABC transporter ATP-binding protein [K19340]
* CBP33_10975: lipid A export permease/ATP-binding protein MsbA [K11085; EC 7.5.2.6]
* CBP33_02755: metal ABC transporter permease [K24821]
* CBP33_05780: ABC transporter ATP-binding protein [K02471]

The pathway described above: ABC transporters - Acidovorax carolinensis NA2
KEGG pathway acid02010
Class: Environmental Information Processing > Membrane transport
